Organism: Altererythrobacter epoxidivorans CGMCC 1.7731, genome GCF_001281485.1 (Alphaproteobacteria); 2 of 3 orthologous groups of one pathway present.

- SrkA, Homoserine kinase (COG2334; EC 2.7.1.39): AMC99_RS09370 (WP_061925890.1, 326 aa)
  L-homoserine + ATP = O-phospho-L-homoserine + ADP + H(+)
- ThrC, Threonine synthase (COG0498; EC 4.2.3.1): AMC99_RS02790 (WP_061922497.1, 466 aa)
  O-phospho-L-homoserine + H2O = L-threonine + phosphate
Not found in this genome: ThrB (COG0083)

Pathway or system: Threonine biosynthesis.
